# Eucgr.D00490 targets (part 3 of 4)

Organism: Eucalyptus grandis
Source: PlantRegMap
Method: promoter scan with the factor's binding motif, no further support

Genes with the motif in their promoter, continued:
Eucgr.H00670, Eucgr.E03020, Eucgr.J02885, Eucgr.C03418, Eucgr.E04197, Eucgr.F01367, Eucgr.J02029, Eucgr.J01769, Eucgr.F00134, Eucgr.L01574, Eucgr.C04324, Eucgr.E02659, Eucgr.F02091, Eucgr.J02973, Eucgr.C01385, Eucgr.D02584, Eucgr.J01653, Eucgr.H00999, Eucgr.I01343, Eucgr.G02724, Eucgr.L00074, Eucgr.C02948, Eucgr.L01528, Eucgr.J03059, Eucgr.D02107,
Eucgr.K02240, Eucgr.J02336, Eucgr.H04416, Eucgr.A01315, Eucgr.E00594, Eucgr.B03551, Eucgr.E02489, Eucgr.K01010, Eucgr.G02011, Eucgr.C03098, Eucgr.K03534, Eucgr.A02796, Eucgr.A02312, Eucgr.G03264, Eucgr.J01834, Eucgr.H02830, Eucgr.K00753, Eucgr.F03737, Eucgr.D01986, Eucgr.H00313, Eucgr.H00624, Eucgr.E00315, Eucgr.H00220, Eucgr.L02053, Eucgr.C03624,
Eucgr.L00013, Eucgr.G01919, Eucgr.F01535, Eucgr.L00633, Eucgr.L01183, Eucgr.D02490, Eucgr.F04050, Eucgr.L00881, Eucgr.F01536, Eucgr.H00383, Eucgr.H01643, Eucgr.H04551, Eucgr.J02592, Eucgr.C02881, Eucgr.E04051, Eucgr.B03604, Eucgr.I02784, Eucgr.F04476, Eucgr.I02619, Eucgr.F03739, Eucgr.J02521, Eucgr.E00313, Eucgr.C03006, Eucgr.C03259, Eucgr.J02055,
Eucgr.J00320, Eucgr.C04008, Eucgr.C04306, Eucgr.C02706, Eucgr.I02785, Eucgr.I02746, Eucgr.C00379, Eucgr.A01258, Eucgr.G03374, Eucgr.K02082, Eucgr.J02488, Eucgr.F00460, Eucgr.B02160, Eucgr.F00118, Eucgr.K01648, Eucgr.F02484, Eucgr.H03494, Eucgr.A01831, Eucgr.C00728, Eucgr.K00909, Eucgr.A01928, Eucgr.K02408, Eucgr.E03369, Eucgr.C01058, Eucgr.I02541,
Eucgr.L01293, Eucgr.K01038, Eucgr.J00849, Eucgr.D01133, Eucgr.C00107, Eucgr.E03606, Eucgr.H01695, Eucgr.H00820, Eucgr.F01786, Eucgr.C02447, Eucgr.F04489, Eucgr.I02482, Eucgr.B01865, Eucgr.J02360, Eucgr.F00377, Eucgr.E03083, Eucgr.B02345, Eucgr.G00282, Eucgr.D00598, Eucgr.K00172, Eucgr.D01505, Eucgr.H02762, Eucgr.F01555, Eucgr.C04260, Eucgr.G03033,
Eucgr.B00571, Eucgr.L00094, Eucgr.I01920, Eucgr.D00403, Eucgr.B03605, Eucgr.A01209, Eucgr.B02221, Eucgr.I00844, Eucgr.K00996, Eucgr.F00139, Eucgr.K02110, Eucgr.G00030, Eucgr.K01913, Eucgr.D00518, Eucgr.K02846, Eucgr.B03985, Eucgr.B02346, Eucgr.D02430, Eucgr.H00432, Eucgr.A01298, Eucgr.J00272, Eucgr.H01110, Eucgr.K00226, Eucgr.A00408, Eucgr.I01313,
Eucgr.B03443, Eucgr.C01801, Eucgr.J02860, Eucgr.H04507, Eucgr.K03466, Eucgr.K02345, Eucgr.F01595, Eucgr.L03611, Eucgr.D00450, Eucgr.C01794, Eucgr.I01025, Eucgr.G01970, Eucgr.G00972, Eucgr.J00410, Eucgr.H00282, Eucgr.K01533, Eucgr.K03225, Eucgr.D01828, Eucgr.A00323, Eucgr.E00274, Eucgr.I01386, Eucgr.D02292, Eucgr.A02003, Eucgr.C03309, Eucgr.G02303,
Eucgr.A01287, Eucgr.G00236, Eucgr.E02915, Eucgr.B00575, Eucgr.C04173, Eucgr.B02289, Eucgr.D01843, Eucgr.B03544, Eucgr.J02959, Eucgr.G00630, Eucgr.H05103, Eucgr.H02260, Eucgr.F00750, Eucgr.I02184, Eucgr.K00387, Eucgr.H03134, Eucgr.C02978, Eucgr.B02600, Eucgr.G00809, Eucgr.K01885, Eucgr.F00225, Eucgr.J01190, Eucgr.B03143, Eucgr.L02340, Eucgr.E02757,
Eucgr.F04010, Eucgr.B00607, Eucgr.K01549, Eucgr.C02568, Eucgr.K02468, Eucgr.L00840, Eucgr.I02798, Eucgr.H04903, Eucgr.C02427, Eucgr.L00085, Eucgr.C02949, Eucgr.C03413, Eucgr.J00632, Eucgr.G02395, Eucgr.L02991, Eucgr.H01268, Eucgr.L03259, Eucgr.J00135, Eucgr.H03104, Eucgr.K01252, Eucgr.C04303, Eucgr.B02012, Eucgr.K00655, Eucgr.D02573, Eucgr.F04275,
Eucgr.F04074, Eucgr.D01084, Eucgr.H02785, Eucgr.E00122, Eucgr.E03445, Eucgr.A01104, Eucgr.C00361, Eucgr.B00281, Eucgr.K03002, Eucgr.H02834, Eucgr.F03442, Eucgr.J01410, Eucgr.A00655, Eucgr.B00669, Eucgr.A02746, Eucgr.K01275, Eucgr.L03075, Eucgr.H03542, Eucgr.C00652, Eucgr.H02643, Eucgr.E03929, Eucgr.B03947, Eucgr.B01381, Eucgr.G03382, Eucgr.G01558,
Eucgr.I02016, Eucgr.H00889, Eucgr.J01512, Eucgr.K00476, Eucgr.F03513, Eucgr.J02435, Eucgr.K00306, Eucgr.H01033, Eucgr.E04257, Eucgr.C02133, Eucgr.D00963, Eucgr.C00296, Eucgr.E03447, Eucgr.L02381, Eucgr.J00847, Eucgr.I01261, Eucgr.B00275, Eucgr.K02969, Eucgr.A01802, Eucgr.H00247, Eucgr.G02257, Eucgr.A02013, Eucgr.I00577, Eucgr.H00373, Eucgr.G02203,
Eucgr.D01092, Eucgr.L01363, Eucgr.H03027, Eucgr.K00591, Eucgr.C02958, Eucgr.G01933, Eucgr.C03766, Eucgr.A01527, Eucgr.K02626, Eucgr.K03197, Eucgr.J02626, Eucgr.E01059, Eucgr.C01519, Eucgr.K02382, Eucgr.B00141, Eucgr.K02133, Eucgr.F00676, Eucgr.G02043, Eucgr.C01016, Eucgr.C02721, Eucgr.I00382, Eucgr.J00816, Eucgr.F00089, Eucgr.A02882, Eucgr.E02580,
Eucgr.I00205, Eucgr.F03212, Eucgr.I00098, Eucgr.B02077, Eucgr.H02307, Eucgr.E01066, Eucgr.B01323, Eucgr.H00840, Eucgr.F03054, Eucgr.E03335, Eucgr.K02140, Eucgr.J00332, Eucgr.K02238, Eucgr.F03733, Eucgr.I01452, Eucgr.C01733, Eucgr.F02471, Eucgr.F01971, Eucgr.K00796, Eucgr.J00985, Eucgr.A00670, Eucgr.D01783, Eucgr.K03556, Eucgr.J01164, Eucgr.G03215,
Eucgr.D01532, Eucgr.B00276, Eucgr.J03087, Eucgr.J02275, Eucgr.B02115, Eucgr.H00258, Eucgr.E03194, Eucgr.B00853, Eucgr.J02242, Eucgr.J00896, Eucgr.C02411, Eucgr.C04305, Eucgr.K02144, Eucgr.H01429, Eucgr.E03340, Eucgr.F00380, Eucgr.G03056, Eucgr.E01094, Eucgr.A01242, Eucgr.H00130, Eucgr.L00777, Eucgr.F01173, Eucgr.J00792, Eucgr.J00933, Eucgr.J00414,
Eucgr.B03504, Eucgr.E01507, Eucgr.F03644, Eucgr.A00599, Eucgr.C02956, Eucgr.B03334, Eucgr.D00182, Eucgr.H04907, Eucgr.I00216, Eucgr.G02255, Eucgr.I01321, Eucgr.E02600, Eucgr.G03402, Eucgr.F01470, Eucgr.G00036, Eucgr.J01222, Eucgr.F02403, Eucgr.A01854, Eucgr.K01426, Eucgr.C01814, Eucgr.I01477, Eucgr.C02221, Eucgr.K00195, Eucgr.F01100, Eucgr.K01882,
Eucgr.K02206, Eucgr.I01164, Eucgr.G02367, Eucgr.B02706, Eucgr.H03844, Eucgr.F04157, Eucgr.H03513, Eucgr.F01863, Eucgr.B03780, Eucgr.A00739, Eucgr.A01455, Eucgr.E00229, Eucgr.C01569, Eucgr.H03901, Eucgr.B00823, Eucgr.K00299, Eucgr.I01267, Eucgr.D02283, Eucgr.E02409, Eucgr.I00919, Eucgr.B02354, Eucgr.C04140, Eucgr.F00307, Eucgr.I00941, Eucgr.K02054,
Eucgr.H03395, Eucgr.G03247, Eucgr.C02843, Eucgr.J00739, Eucgr.F00700, Eucgr.C02876, Eucgr.G01129, Eucgr.B01894, Eucgr.J01063, Eucgr.K01391, Eucgr.B03817, Eucgr.H00095, Eucgr.I01627, Eucgr.A00159, Eucgr.H01247, Eucgr.L00635, Eucgr.B03774, Eucgr.B03269, Eucgr.K02229, Eucgr.E01244, Eucgr.I01272, Eucgr.A02491, Eucgr.G00661, Eucgr.L02867, Eucgr.B00302,
Eucgr.A00902, Eucgr.F04055, Eucgr.B03217, Eucgr.G02118, Eucgr.A00476, Eucgr.C00563, Eucgr.C02004, Eucgr.H02887, Eucgr.I00660, Eucgr.J02819, Eucgr.D01846, Eucgr.H00736, Eucgr.E02722, Eucgr.E01352, Eucgr.E03133, Eucgr.C02572, Eucgr.D01340, Eucgr.I02775, Eucgr.K00225, Eucgr.G00856, Eucgr.C02216, Eucgr.G02316, Eucgr.G02710, Eucgr.J01198, Eucgr.C03248,
Eucgr.B02377, Eucgr.H05097, Eucgr.C01004, Eucgr.H04312, Eucgr.E01228, Eucgr.C03328, Eucgr.L00499, Eucgr.H04045, Eucgr.H00246, Eucgr.H04652, Eucgr.B02807, Eucgr.F02160, Eucgr.F00693, Eucgr.B03568, Eucgr.K00463, Eucgr.F01825, Eucgr.G01111, Eucgr.B00611, Eucgr.D00626, Eucgr.L01558, Eucgr.E03016, Eucgr.J01378, Eucgr.E01080, Eucgr.B03620, Eucgr.B01280,
Eucgr.D01922, Eucgr.K03587, Eucgr.H03139, Eucgr.H02904, Eucgr.B00960, Eucgr.D01073, Eucgr.E00394, Eucgr.G03095, Eucgr.H01972, Eucgr.C02742, Eucgr.K02146, Eucgr.I02597, Eucgr.I02089, Eucgr.F04030, Eucgr.C01955, Eucgr.E03648, Eucgr.C00369, Eucgr.K00389, Eucgr.C00398, Eucgr.C00798, Eucgr.B02387, Eucgr.B02268, Eucgr.I01370, Eucgr.C03421, Eucgr.K02259,
Eucgr.F03856, Eucgr.H02852, Eucgr.E02513, Eucgr.H03414, Eucgr.D00865, Eucgr.C01297, Eucgr.K00826, Eucgr.B00043, Eucgr.I00058, Eucgr.D02239, Eucgr.F03356, Eucgr.G03226, Eucgr.J01748, Eucgr.J02611, Eucgr.E00006, Eucgr.H01212, Eucgr.C01437, Eucgr.K03371, Eucgr.F03496, Eucgr.B03425, Eucgr.J01300, Eucgr.F01570, Eucgr.D01308, Eucgr.E00270, Eucgr.G01004,
Eucgr.I01395, Eucgr.F03281, Eucgr.E01280, Eucgr.I00326, Eucgr.E01211, Eucgr.G03364, Eucgr.E03968, Eucgr.J01339, Eucgr.J00566, Eucgr.F00992, Eucgr.E00854, Eucgr.C03647, Eucgr.B00703, Eucgr.H03889, Eucgr.G00757, Eucgr.K02433, Eucgr.C02710, Eucgr.F01246, Eucgr.F04373, Eucgr.J01225, Eucgr.I00736, Eucgr.G02559, Eucgr.F00557, Eucgr.B00115, Eucgr.G02107,
Eucgr.D02219, Eucgr.J03121, Eucgr.I01295, Eucgr.H03079, Eucgr.F00686, Eucgr.F03426, Eucgr.H01563, Eucgr.D02572, Eucgr.C00829, Eucgr.E03408, Eucgr.C01409, Eucgr.F03840, Eucgr.E02671, Eucgr.E01713, Eucgr.G00858, Eucgr.K02956, Eucgr.A01828, Eucgr.J00841, Eucgr.K00066, Eucgr.A02296, Eucgr.A00896, Eucgr.A02623, Eucgr.H04364, Eucgr.L00659, Eucgr.L02269,
Eucgr.I02334, Eucgr.A01443, Eucgr.J00053, Eucgr.K01219, Eucgr.D01722, Eucgr.B00248, Eucgr.L01580, Eucgr.E03406, Eucgr.I01434, Eucgr.F01375, Eucgr.E00874, Eucgr.I00444, Eucgr.L01995, Eucgr.F02098, Eucgr.C01037, Eucgr.C04379, Eucgr.G00988, Eucgr.D01225, Eucgr.H00005, Eucgr.D01410, Eucgr.H03904, Eucgr.L00643, Eucgr.H00177, Eucgr.K03487, Eucgr.G02629,
Eucgr.K03052, Eucgr.B01189, Eucgr.J02823, Eucgr.E01943, Eucgr.G00371, Eucgr.B00950, Eucgr.A00382, Eucgr.L01589, Eucgr.H03286, Eucgr.C04216, Eucgr.L01375, Eucgr.H00367, Eucgr.D00924, Eucgr.H00237, Eucgr.G00341, Eucgr.C01732, Eucgr.E01229, Eucgr.F01760, Eucgr.F02402, Eucgr.L00229, Eucgr.C00624, Eucgr.F02981, Eucgr.G03243, Eucgr.G01981, Eucgr.B00900,
Eucgr.B01526, Eucgr.K00241, Eucgr.H00575, Eucgr.B00762, Eucgr.L03477, Eucgr.C00072, Eucgr.H02523, Eucgr.E04115, Eucgr.J00077, Eucgr.J01775, Eucgr.H04100, Eucgr.G01501, Eucgr.I02606, Eucgr.B03419, Eucgr.D00770, Eucgr.E00366, Eucgr.D00630, Eucgr.J02467, Eucgr.I00807, Eucgr.B00329, Eucgr.A02302, Eucgr.C00144, Eucgr.B02121, Eucgr.G00178, Eucgr.B01754,
Eucgr.I01870, Eucgr.H02557, Eucgr.F00303, Eucgr.F03521, Eucgr.F04229, Eucgr.F03225, Eucgr.H03311, Eucgr.F01291, Eucgr.G01077, Eucgr.E00610, Eucgr.G01496, Eucgr.L01409, Eucgr.I01098, Eucgr.H04314, Eucgr.A02391, Eucgr.D02612, Eucgr.E01338, Eucgr.H00417, Eucgr.C04067, Eucgr.L01888, Eucgr.K02820, Eucgr.G03274, Eucgr.E00217, Eucgr.F01562, Eucgr.B03795,
Eucgr.C00897, Eucgr.B00371, Eucgr.B00304, Eucgr.J00602, Eucgr.D02379, Eucgr.C04089, Eucgr.K01545, Eucgr.D02354, Eucgr.H04187, Eucgr.A01296, Eucgr.F02341, Eucgr.A00660, Eucgr.G02425, Eucgr.K01006, Eucgr.B03823, Eucgr.C00106, Eucgr.B00089, Eucgr.C02335, Eucgr.C04043, Eucgr.F02948, Eucgr.K01498, Eucgr.K02344, Eucgr.D02320, Eucgr.G03238, Eucgr.G03199,
Eucgr.H02640, Eucgr.B00586, Eucgr.E02869, Eucgr.G00909, Eucgr.H04814, Eucgr.I01651, Eucgr.E04012, Eucgr.G01703, Eucgr.B02003, Eucgr.E01149, Eucgr.E03762, Eucgr.B03991, Eucgr.H01289, Eucgr.E00104, Eucgr.H00170, Eucgr.A02384, Eucgr.E02492, Eucgr.F01823, Eucgr.G01947, Eucgr.B00335, Eucgr.B04027, Eucgr.A02163, Eucgr.L01878, Eucgr.H00848, Eucgr.F02065,
Eucgr.G00348, Eucgr.B03000, Eucgr.D02356, Eucgr.I01754, Eucgr.F02463, Eucgr.J02469, Eucgr.C03297, Eucgr.I02203, Eucgr.H03371, Eucgr.H02343, Eucgr.I00604, Eucgr.K00434, Eucgr.L02352, Eucgr.J02571, Eucgr.G03081, Eucgr.I01787, Eucgr.I00416, Eucgr.H05056, Eucgr.F03613, Eucgr.B02814, Eucgr.C02479, Eucgr.F03463, Eucgr.B02878, Eucgr.C02128, Eucgr.H00899,
Eucgr.K01876, Eucgr.G01074, Eucgr.K00094, Eucgr.C02295, Eucgr.D02079, Eucgr.C03351, Eucgr.L00252, Eucgr.B03503, Eucgr.F00506, Eucgr.H04850, Eucgr.A01714, Eucgr.F00007, Eucgr.B02618, Eucgr.F03039, Eucgr.E01538, Eucgr.J01167, Eucgr.I00610, Eucgr.A01062, Eucgr.J02834, Eucgr.G02600, Eucgr.I02757, Eucgr.K01336, Eucgr.E02899, Eucgr.C04018, Eucgr.A00236,
Eucgr.L00614, Eucgr.C02127, Eucgr.K02984, Eucgr.E01610, Eucgr.H01662, Eucgr.K01367, Eucgr.G02665, Eucgr.B03800, Eucgr.J00679, Eucgr.H00411, Eucgr.E01364, Eucgr.C03995, Eucgr.G02360, Eucgr.J02431, Eucgr.B03561, Eucgr.B00521, Eucgr.E01260, Eucgr.C01760, Eucgr.B01311, Eucgr.K00714, Eucgr.I02169, Eucgr.F03757, Eucgr.G03263, Eucgr.I00819, Eucgr.H05148,
Eucgr.B04022, Eucgr.L02069, Eucgr.B02063, Eucgr.J02335, Eucgr.D01905, Eucgr.C04017, Eucgr.F01153, Eucgr.I02659, Eucgr.F02252, Eucgr.E00433, Eucgr.F02137, Eucgr.E01355, Eucgr.I01838, Eucgr.B01989, Eucgr.D02147, Eucgr.H02939, Eucgr.B03171, Eucgr.A02203, Eucgr.I00992, Eucgr.E01672, Eucgr.A02580, Eucgr.B04004, Eucgr.J00222, Eucgr.C01827, Eucgr.L03585,
Eucgr.C03196, Eucgr.A02707, Eucgr.K03430, Eucgr.I00863, Eucgr.D01468, Eucgr.L01879, Eucgr.E01261, Eucgr.F04462, Eucgr.G03409, Eucgr.B01776, Eucgr.B03246, Eucgr.C04242, Eucgr.J02896, Eucgr.B00734, Eucgr.K02998, Eucgr.F01530, Eucgr.G03269, Eucgr.G00130, Eucgr.F02096, Eucgr.E03557, Eucgr.H02296, Eucgr.E02054, Eucgr.D01304, Eucgr.C02162, Eucgr.C03846,
Eucgr.H01435, Eucgr.K02599, Eucgr.D00126, Eucgr.G02006, Eucgr.K01312, Eucgr.F00807, Eucgr.F03331, Eucgr.G02649, Eucgr.C01524, Eucgr.B02095, Eucgr.A01228, Eucgr.L01549, Eucgr.J00977, Eucgr.B00595, Eucgr.L03693, Eucgr.G02801, Eucgr.E01163, Eucgr.C04004, Eucgr.I00388, Eucgr.K00546, Eucgr.L02986, Eucgr.A01711, Eucgr.C03799, Eucgr.J02768, Eucgr.J01413,
Eucgr.B01431, Eucgr.D02547, Eucgr.I01323, Eucgr.B00553, Eucgr.L01671, Eucgr.G01207, Eucgr.H04037, Eucgr.G02722, Eucgr.A02015, Eucgr.I01436, Eucgr.H01316, Eucgr.G03006, Eucgr.A00525, Eucgr.C00555, Eucgr.H01071, Eucgr.H00862, Eucgr.A00823, Eucgr.J00202, Eucgr.B02031, Eucgr.H01000, Eucgr.A01013, Eucgr.H03085, Eucgr.A02805, Eucgr.H04430, Eucgr.H05084,
Eucgr.B02224, Eucgr.D01894, Eucgr.J00789, Eucgr.F02751, Eucgr.I02362, Eucgr.G01550, Eucgr.H02889, Eucgr.A01769, Eucgr.C01371, Eucgr.I02696, Eucgr.E04030, Eucgr.C01177, Eucgr.D02659, Eucgr.E00814, Eucgr.I02727, Eucgr.E01742, Eucgr.F03385, Eucgr.F03679, Eucgr.F02822, Eucgr.D02033, Eucgr.L01732, Eucgr.I02431, Eucgr.E01941, Eucgr.F00236, Eucgr.C01484,
Eucgr.G01858, Eucgr.I01623, Eucgr.B01405, Eucgr.C02278, Eucgr.C02813, Eucgr.H02837, Eucgr.I01081, Eucgr.L02948, Eucgr.E04305, Eucgr.E03921, Eucgr.I01592, Eucgr.K00560, Eucgr.D02097, Eucgr.C03143, Eucgr.B01588, Eucgr.L03533, Eucgr.C03408, Eucgr.J00058, Eucgr.G02401, Eucgr.H00779, Eucgr.G02455, Eucgr.H00541, Eucgr.J03015, Eucgr.H00749, Eucgr.H00595,
Eucgr.C01410, Eucgr.H00185, Eucgr.K01180, Eucgr.G01108, Eucgr.B03590, Eucgr.L02912, Eucgr.B02522, Eucgr.K00692, Eucgr.E03969, Eucgr.K01689, Eucgr.D02301, Eucgr.H01210, Eucgr.H03095, Eucgr.I02660, Eucgr.K02866, Eucgr.G01572, Eucgr.F01228, Eucgr.L01705, Eucgr.C02944, Eucgr.B03291, Eucgr.L02949, Eucgr.H04940, Eucgr.C00551, Eucgr.K03591, Eucgr.H03368,
Eucgr.F02213, Eucgr.G02451, Eucgr.J01366, Eucgr.G03053, Eucgr.G02652, Eucgr.D01219, Eucgr.J00457, Eucgr.C00112, Eucgr.H03602, Eucgr.K00719, Eucgr.G01513, Eucgr.F03543, Eucgr.F01510, Eucgr.F00494, Eucgr.H04956, Eucgr.B01011, Eucgr.G01132, Eucgr.H04541, Eucgr.J01233, Eucgr.G02514, Eucgr.B03792, Eucgr.H05044, Eucgr.F02726, Eucgr.F02274, Eucgr.G02214,
Eucgr.I00271, Eucgr.H00539, Eucgr.A02730, Eucgr.H00764, Eucgr.I00303, Eucgr.G03195, Eucgr.H02535, Eucgr.E02559, Eucgr.E02420, Eucgr.L03117, Eucgr.A00101, Eucgr.D01984, Eucgr.B02383, Eucgr.C02495, Eucgr.C00276, Eucgr.I01187, Eucgr.H03907, Eucgr.B03324, Eucgr.L00637, Eucgr.I02048, Eucgr.D01170, Eucgr.I02343, Eucgr.F03215, Eucgr.H03381, Eucgr.C00153,
Eucgr.J02068, Eucgr.A00428, Eucgr.G03201, Eucgr.G00428, Eucgr.C02997, Eucgr.E00041, Eucgr.B03444, Eucgr.H04768, Eucgr.A02250, Eucgr.J02725, Eucgr.D00345, Eucgr.H00857, Eucgr.E02434, Eucgr.A02413, Eucgr.L02512, Eucgr.A00768, Eucgr.K02446, Eucgr.L02472, Eucgr.F02324, Eucgr.K01553, Eucgr.D01873, Eucgr.I01579, Eucgr.H01216, Eucgr.J01956, Eucgr.C03779,
Eucgr.B02261, Eucgr.K03076, Eucgr.A00447, Eucgr.C02392, Eucgr.K03290, Eucgr.A02510, Eucgr.K01507, Eucgr.F03619, Eucgr.D02103, Eucgr.E03046, Eucgr.B02038, Eucgr.H01711, Eucgr.I00052, Eucgr.A02895, Eucgr.K02712, Eucgr.C01265, Eucgr.K00080, Eucgr.A02342, Eucgr.A00677, Eucgr.K03293, Eucgr.K00213, Eucgr.A00358, Eucgr.F03131, Eucgr.G02405, Eucgr.J00989,
Eucgr.C00005, Eucgr.K03550, Eucgr.I02666, Eucgr.B01438, Eucgr.I01058, Eucgr.H03659, Eucgr.E01309, Eucgr.J02278, Eucgr.E03054, Eucgr.D02096, Eucgr.F03200, Eucgr.K01566, Eucgr.G01165, Eucgr.F04244, Eucgr.C04188, Eucgr.G00234, Eucgr.K00095, Eucgr.I01011, Eucgr.L03691, Eucgr.K02533, Eucgr.K01505, Eucgr.H04251, Eucgr.C02999, Eucgr.E01674, Eucgr.G01987,
Eucgr.K01177, Eucgr.L02679, Eucgr.C00142, Eucgr.I00782, Eucgr.K02669, Eucgr.B02515, Eucgr.A01453, Eucgr.B03086, Eucgr.H01100, Eucgr.C02375, Eucgr.H03380, Eucgr.C02180, Eucgr.H01158, Eucgr.D01870, Eucgr.I01006, Eucgr.K01141, Eucgr.C01003, Eucgr.F04332, Eucgr.I00921, Eucgr.B00196, Eucgr.G01325, Eucgr.I02142, Eucgr.G01081, Eucgr.E02662, Eucgr.J03050,
Eucgr.H00240, Eucgr.D01050, Eucgr.H01829, Eucgr.G02966, Eucgr.K03155, Eucgr.D02582, Eucgr.H00893, Eucgr.L03333, Eucgr.K02988, Eucgr.L00026, Eucgr.C03291, Eucgr.I01575, Eucgr.E00406, Eucgr.K01528, Eucgr.H00547, Eucgr.C04038, Eucgr.A00375, Eucgr.B00441, Eucgr.I02227, Eucgr.B01503, Eucgr.C03761, Eucgr.C04076, Eucgr.B04015, Eucgr.E03919, Eucgr.H04021,
Eucgr.E01497, Eucgr.K00914, Eucgr.B03471, Eucgr.C00482, Eucgr.L03721, Eucgr.L02178, Eucgr.K01521, Eucgr.J02887, Eucgr.G02647, Eucgr.B03862, Eucgr.F03222, Eucgr.K02933, Eucgr.K00048, Eucgr.E00841, Eucgr.L01175, Eucgr.D00445, Eucgr.F00205, Eucgr.G03065, Eucgr.B01003, Eucgr.H04286, Eucgr.A01515, Eucgr.B02710, Eucgr.A01535, Eucgr.K03222, Eucgr.F03913,
Eucgr.G00418, Eucgr.H01008, Eucgr.C02309, Eucgr.A02467, Eucgr.H01949, Eucgr.H01020, Eucgr.H00614, Eucgr.F02102, Eucgr.I02269, Eucgr.B03870, Eucgr.B03877, Eucgr.H04013, Eucgr.G01859, Eucgr.F00516, Eucgr.J02810, Eucgr.G03242, Eucgr.H02890, Eucgr.C01234, Eucgr.L02459, Eucgr.I01168, Eucgr.C00627, Eucgr.C01413, Eucgr.K01472, Eucgr.K00334, Eucgr.E01325,
Eucgr.I02786, Eucgr.C00252, Eucgr.H01119, Eucgr.C00746, Eucgr.D00465, Eucgr.L02742, Eucgr.G02663, Eucgr.E03174, Eucgr.G02327, Eucgr.F03240, Eucgr.E03950, Eucgr.E03257, Eucgr.B03717, Eucgr.K03486, Eucgr.B03753, Eucgr.F04427, Eucgr.L02142, Eucgr.F01632, Eucgr.L02565, Eucgr.F03317, Eucgr.J00052, Eucgr.J01516, Eucgr.E00331, Eucgr.F01145, Eucgr.I02041,
Eucgr.D01689, Eucgr.G00785, Eucgr.E03802, Eucgr.C04398, Eucgr.H04257, Eucgr.I00640, Eucgr.G03360, Eucgr.I02693, Eucgr.K01048, Eucgr.F01566, Eucgr.F03566, Eucgr.H04081, Eucgr.E03024, Eucgr.E01863, Eucgr.G02557, Eucgr.C03721, Eucgr.C02199, Eucgr.I01417, Eucgr.J03159, Eucgr.F00456, Eucgr.F02225, Eucgr.B03506, Eucgr.F04401, Eucgr.H00408, Eucgr.G00066,
Eucgr.B01305, Eucgr.C02649, Eucgr.G00475, Eucgr.K03513, Eucgr.D01138, Eucgr.A01457, Eucgr.I00569, Eucgr.G01670, Eucgr.I01632, Eucgr.H02205, Eucgr.H02344, Eucgr.B01178, Eucgr.A00424, Eucgr.C04006, Eucgr.L02833, Eucgr.G02084, Eucgr.G00394, Eucgr.D02511, Eucgr.J02462, Eucgr.D02432, Eucgr.K01489, Eucgr.G00843, Eucgr.I02737, Eucgr.A01226, Eucgr.H01460,
Eucgr.D00684, Eucgr.K01015, Eucgr.E01474, Eucgr.J01944, Eucgr.I00937, Eucgr.H03364, Eucgr.F01041, Eucgr.C00790, Eucgr.G02161, Eucgr.L00773, Eucgr.K02188, Eucgr.G01978, Eucgr.G03231, Eucgr.C00609, Eucgr.J01599, Eucgr.J02348, Eucgr.D01195, Eucgr.H02886, Eucgr.D00531, Eucgr.I00261, Eucgr.F03796, Eucgr.G00744, Eucgr.B01055, Eucgr.H00600, Eucgr.A01553,
Eucgr.G03023, Eucgr.F01771, Eucgr.B02753, Eucgr.C00963, Eucgr.I01470, Eucgr.G00501, Eucgr.L01337, Eucgr.D00731, Eucgr.A00847, Eucgr.G02506, Eucgr.F03904, Eucgr.B02666, Eucgr.J02260, Eucgr.J02988, Eucgr.K02615, Eucgr.H00071, Eucgr.B03844, Eucgr.C02990, Eucgr.J02964, Eucgr.J02132, Eucgr.C02894, Eucgr.E03918, Eucgr.J03072, Eucgr.H04618, Eucgr.J02339,
Eucgr.J00392, Eucgr.L02396, Eucgr.H00428, Eucgr.B00498, Eucgr.A02063, Eucgr.D02632, Eucgr.G01302, Eucgr.L03161, Eucgr.E00271, Eucgr.I00721, Eucgr.A01099, Eucgr.L01590, Eucgr.C00104, Eucgr.D00951, Eucgr.L03623, Eucgr.L01435, Eucgr.G01658, Eucgr.C01170, Eucgr.A00866, Eucgr.C00911, Eucgr.C02516, Eucgr.K02234, Eucgr.G02796, Eucgr.F01859, Eucgr.C01811,
Eucgr.C04395, Eucgr.D02647, Eucgr.B01495, Eucgr.F02492, Eucgr.A01019, Eucgr.C01382, Eucgr.B02898, Eucgr.L00010, Eucgr.C01711, Eucgr.B02444, Eucgr.E00263, Eucgr.L02568, Eucgr.K01061, Eucgr.G00063, Eucgr.B01742, Eucgr.B03318, Eucgr.E03165, Eucgr.H02892, Eucgr.J00934, Eucgr.F04399, Eucgr.H04622, Eucgr.C00929, Eucgr.H03928, Eucgr.B00050, Eucgr.K01762,
Eucgr.F04095, Eucgr.D00282, Eucgr.H00588, Eucgr.J02397, Eucgr.A01410, Eucgr.J00319, Eucgr.C00708, Eucgr.A02969, Eucgr.I01149, Eucgr.A01155, Eucgr.H02563, Eucgr.L02898, Eucgr.H01581, Eucgr.B01089, Eucgr.C00947, Eucgr.E00539, Eucgr.H00649, Eucgr.C00639, Eucgr.B00592, Eucgr.D01415, Eucgr.F00379, Eucgr.G01769, Eucgr.D01355, Eucgr.B02854, Eucgr.H04887,
Eucgr.H02969, Eucgr.H01057, Eucgr.L00621, Eucgr.I01251, Eucgr.D00708, Eucgr.C02858, Eucgr.L01285, Eucgr.K01422, Eucgr.H04978, Eucgr.I00479, Eucgr.I01541, Eucgr.B02567, Eucgr.B03238, Eucgr.A01175, Eucgr.B00249, Eucgr.C01310, Eucgr.A00114, Eucgr.K00001, Eucgr.E03228, Eucgr.H02692, Eucgr.D01683, Eucgr.H03769, Eucgr.F02354, Eucgr.J00353, Eucgr.E00504,
Eucgr.B03562, Eucgr.K01714, Eucgr.D01322, Eucgr.J01108, Eucgr.I02010, Eucgr.J03198, Eucgr.K00948, Eucgr.C02865, Eucgr.D02166, Eucgr.B02742, Eucgr.F03489, Eucgr.J02987, Eucgr.E00176, Eucgr.B03321, Eucgr.A01520, Eucgr.K02413, Eucgr.F01590, Eucgr.F03873, Eucgr.B01528, Eucgr.K03135, Eucgr.B03180, Eucgr.C02736, Eucgr.H04703, Eucgr.F02235, Eucgr.J02176,
Eucgr.A01347, Eucgr.A01786, Eucgr.G00491, Eucgr.A02770, Eucgr.D02667, Eucgr.K02327, Eucgr.B02869, Eucgr.L01525, Eucgr.K01546, Eucgr.J00182, Eucgr.F02061, Eucgr.A01095, Eucgr.K03365, Eucgr.J00854, Eucgr.D00491, Eucgr.I00337, Eucgr.J01236, Eucgr.E03946, Eucgr.F01792, Eucgr.H00360, Eucgr.F03364, Eucgr.B03183, Eucgr.H00382, Eucgr.C02911, Eucgr.I00239,
Eucgr.K02198, Eucgr.B02785, Eucgr.B00517, Eucgr.F02320, Eucgr.L03298, Eucgr.B02664, Eucgr.A00519, Eucgr.B00380, Eucgr.E03658, Eucgr.C00332, Eucgr.B03871, Eucgr.F01093, Eucgr.H02627, Eucgr.F00418, Eucgr.F03516, Eucgr.G00576, Eucgr.J00835, Eucgr.I02776, Eucgr.I02289, Eucgr.G03244, Eucgr.J03053, Eucgr.B00901, Eucgr.C02634, Eucgr.E03605, Eucgr.B01993,
Eucgr.H04474, Eucgr.K02971, Eucgr.I01248, Eucgr.H03487, Eucgr.D01287, Eucgr.B03494, Eucgr.A02409, Eucgr.J02996, Eucgr.G02176, Eucgr.G00904, Eucgr.G01684, Eucgr.H04725, Eucgr.K01072, Eucgr.L02938, Eucgr.L01354, Eucgr.H00488, Eucgr.A02419, Eucgr.B02468, Eucgr.L01795, Eucgr.H00034, Eucgr.H02454, Eucgr.E02859, Eucgr.B03667, Eucgr.H05109, Eucgr.B01805,
Eucgr.B02155, Eucgr.I02350, Eucgr.L00775, Eucgr.J02529, Eucgr.F00675, Eucgr.K02958, Eucgr.K02497, Eucgr.H04783, Eucgr.J00762, Eucgr.C00393, Eucgr.I00332, Eucgr.J02541, Eucgr.F00930, Eucgr.J03118, Eucgr.J02587, Eucgr.A01052, Eucgr.F04394, Eucgr.K01561, Eucgr.E00579, Eucgr.F02921, Eucgr.E03265, Eucgr.I02401, Eucgr.F03345, Eucgr.H04648, Eucgr.C00637,
Eucgr.F01128, Eucgr.F00055, Eucgr.H04996, Eucgr.H04027, Eucgr.I02232, Eucgr.H04756, Eucgr.A02118, Eucgr.E01549, Eucgr.G00350, Eucgr.B02646, Eucgr.H04522, Eucgr.F00722, Eucgr.C04352, Eucgr.B00074, Eucgr.A02850, Eucgr.B02793, Eucgr.F01649, Eucgr.C01744, Eucgr.G02033, Eucgr.E01875, Eucgr.L01384, Eucgr.K00562, Eucgr.E03431, Eucgr.D02089, Eucgr.E02215,
Eucgr.F03693, Eucgr.F03612, Eucgr.L02761, Eucgr.E03429, Eucgr.B03908, Eucgr.C00546, Eucgr.C00201, Eucgr.J00041, Eucgr.C00989, Eucgr.A02985, Eucgr.K01522, Eucgr.D02258, Eucgr.I00223, Eucgr.E01127, Eucgr.C02941, Eucgr.E01909, Eucgr.H04409, Eucgr.G00317, Eucgr.A00769, Eucgr.D02074, Eucgr.D02537, Eucgr.I00974, Eucgr.L02926, Eucgr.G01930, Eucgr.F03526,
Eucgr.I01333, Eucgr.B00855, Eucgr.B02787, Eucgr.E00400, Eucgr.K00438, Eucgr.H03541, Eucgr.K02770, Eucgr.K02463, Eucgr.C02019, Eucgr.I02508, Eucgr.K02823, Eucgr.K01806, Eucgr.K02795, Eucgr.L02702, Eucgr.K03558, Eucgr.K01066, Eucgr.G03393, Eucgr.H00621, Eucgr.J03162, Eucgr.F01894, Eucgr.B01867, Eucgr.I02594, Eucgr.D01297, Eucgr.C01887, Eucgr.F04312,
Eucgr.J03132, Eucgr.E03977, Eucgr.A00393, Eucgr.A01326, Eucgr.B00481, Eucgr.C00172, Eucgr.A02018, Eucgr.E03806, Eucgr.F03242, Eucgr.B02910, Eucgr.A00298, Eucgr.F03985, Eucgr.K02836, Eucgr.C00377, Eucgr.C03246, Eucgr.C02259, Eucgr.C02439, Eucgr.F00223, Eucgr.F02166, Eucgr.A01123, Eucgr.J01254, Eucgr.B00646, Eucgr.I02224, Eucgr.H00737, Eucgr.B03603,
Eucgr.E03870, Eucgr.F03438, Eucgr.H02222, Eucgr.H05133, Eucgr.B00170, Eucgr.C00988, Eucgr.L02054, Eucgr.I00805, Eucgr.J00111, Eucgr.A01027, Eucgr.F00571, Eucgr.H03888, Eucgr.D00821, Eucgr.F03161, Eucgr.C03998, Eucgr.A01576, Eucgr.K03004, Eucgr.F04466, Eucgr.C01459, Eucgr.E04183, Eucgr.H04692, Eucgr.J00618, Eucgr.A02335, Eucgr.H03171, Eucgr.B00512,
Eucgr.K01295, Eucgr.D02295, Eucgr.D00438, Eucgr.B02141, Eucgr.G01975, Eucgr.E02109, Eucgr.J00056, Eucgr.L02923, Eucgr.A00457, Eucgr.F02746, Eucgr.I01519, Eucgr.B00214, Eucgr.L00726, Eucgr.H01728, Eucgr.E01424, Eucgr.H01862, Eucgr.D00046, Eucgr.K01698, Eucgr.A02021, Eucgr.H04184, Eucgr.G01066, Eucgr.E03818, Eucgr.J01202, Eucgr.E03226, Eucgr.A01238,
Eucgr.G02684, Eucgr.H02290, Eucgr.K02868, Eucgr.E00456, Eucgr.E03331, Eucgr.F01043, Eucgr.F02799, Eucgr.I02458, Eucgr.F02823, Eucgr.B01013, Eucgr.C02393, Eucgr.D01431, Eucgr.E01981, Eucgr.H00111, Eucgr.C01201, Eucgr.K00481, Eucgr.K00407, Eucgr.A02295, Eucgr.B02800, Eucgr.B02990, Eucgr.A01680, Eucgr.A00093, Eucgr.A02304, Eucgr.G02485, Eucgr.J00292,
Eucgr.D02366, Eucgr.A00446, Eucgr.G03386, Eucgr.E03851, Eucgr.J01383, Eucgr.L02754, Eucgr.D02635, Eucgr.H03088, Eucgr.B02173, Eucgr.H03122, Eucgr.C04321, Eucgr.G01913, Eucgr.G00610, Eucgr.A02630, Eucgr.H01035, Eucgr.G01690, Eucgr.C00034, Eucgr.H00888, Eucgr.H04836, Eucgr.C02176, Eucgr.J00350, Eucgr.C00247, Eucgr.K01406, Eucgr.C03826, Eucgr.A01130,
Eucgr.F00447, Eucgr.I00333, Eucgr.J03027, Eucgr.H05086, Eucgr.C02662, Eucgr.E00282, Eucgr.J02426, Eucgr.B02351, Eucgr.L02357, Eucgr.A00699, Eucgr.F00972, Eucgr.I01840, Eucgr.F03126, Eucgr.G02355, Eucgr.B01444, Eucgr.F01875, Eucgr.C01880, Eucgr.D00366, Eucgr.A02158, Eucgr.E03576, Eucgr.H04167, Eucgr.B01092, Eucgr.F04053, Eucgr.J00594, Eucgr.K00143,
Eucgr.B03836, Eucgr.C02313, Eucgr.G01119, Eucgr.C04019, Eucgr.H01053, Eucgr.J00363, Eucgr.H02549, Eucgr.E00828, Eucgr.I02600, Eucgr.I01114, Eucgr.I02150, Eucgr.C00132, Eucgr.A00484, Eucgr.H03219, Eucgr.J01193, Eucgr.K03519, Eucgr.I01897, Eucgr.B01088, Eucgr.J03024, Eucgr.H02283, Eucgr.I00840, Eucgr.E01262, Eucgr.G02099, Eucgr.D02483, Eucgr.H00238,
Eucgr.H04368, Eucgr.E02058, Eucgr.F03670, Eucgr.J00094, Eucgr.B03398, Eucgr.B00824, Eucgr.L01204, Eucgr.L02715, Eucgr.I02631, Eucgr.C01112, Eucgr.L00103, Eucgr.J00813, Eucgr.G01121, Eucgr.L02967, Eucgr.C01695, Eucgr.D02664, Eucgr.F00598, Eucgr.F01097, Eucgr.H03252, Eucgr.L03020, Eucgr.F04238, Eucgr.B00202, Eucgr.F04355, Eucgr.F01751, Eucgr.I02216,
Eucgr.K01678, Eucgr.A01855, Eucgr.G01270, Eucgr.J02325, Eucgr.D02443, Eucgr.D01660, Eucgr.E02018, Eucgr.K03172, Eucgr.E04234, Eucgr.F02655, Eucgr.C02144, Eucgr.B02640, Eucgr.B00562, Eucgr.J00867, Eucgr.E00336, Eucgr.C01084, Eucgr.J01974, Eucgr.F03673, Eucgr.E00475, Eucgr.F02762, Eucgr.B01769, Eucgr.B00524, Eucgr.D01935, Eucgr.F01078, Eucgr.C01270,
Eucgr.H01689, Eucgr.F03206, Eucgr.A02390, Eucgr.L01256, Eucgr.F02357, Eucgr.G02477, Eucgr.B02903, Eucgr.G01096, Eucgr.F00484, Eucgr.B01111, Eucgr.F02337, Eucgr.J02870, Eucgr.A01803, Eucgr.F03790, Eucgr.B01801, Eucgr.F01950, Eucgr.K01428, Eucgr.E01281, Eucgr.B03860, Eucgr.I00066, Eucgr.B02570, Eucgr.G01493, Eucgr.J00305, Eucgr.G03219, Eucgr.B02571
